Organism: Caballeronia arationis. Proteins placed by automatic annotation (unreviewed entries).

Sub-pathway: D-alanine from L-alanine
Step 1 of 1: alanine racemase (EC 5.1.1.1). Genes: SAMN05446927_5218 (A0A7Z7IAT1)
  L-alanine = D-alanine [RHEA:20249]

Pathway: D-alanine biosynthesis (amino-acid biosynthesis) in Caballeronia arationis.
